Pathway: Starch and sucrose metabolism - Engelhardtia mirabilis
KEGG pathway pbap00500
Organism: Engelhardtia mirabilis (Prokaryotes > Bacteria > Planctomycetota > Engelhardtia)
Derived from the reference map by orthology, which does not show that the pathway is active here.
Only part of this genome's gene assignments is listed here.
Class: Metabolism > Carbohydrate metabolism

Trehalose biosynthesis, D-glucose-1P => trehalose (module M00565, partly present):
(1) D-Glucose 1-phosphate => ADP-glucose. Reaction R00948.
(2) ADP-glucose => Amylose. ADP-glucose + Amylose <=> ADP + Amylose (R02421, EC 2.4.1.21). Catalysed by starch synthase: glgA (Pla133_44050).
(3) Amylose <=> Starch (R02110, EC 2.4.1.18). Catalysed by 1,4-alpha-glucan branching enzyme: glgB_2 (Pla133_33930).
(4) Starch => Maltodextrin. Reaction R11261.
(5) Maltodextrin <=> 1-alpha-D-[(1->4)-alpha-D-Glucosyl](n-1)-alpha-D-glucopyranoside. Reaction R01824.
(6) 1-alpha-D-[(1->4)-alpha-D-Glucosyl](n-1)-alpha-D-glucopyranoside => alpha,alpha-Trehalose. 1-alpha-D-[(1->4)-alpha-D-Glucosyl](n-1)-alpha-D-glucopyranoside + H2O <=> alpha,alpha-Trehalose + Maltodextrin (R11256, EC 3.2.1.141). Catalysed by maltooligosyltrehalose trehalohydrolase: glgB_1 (Pla133_29730).

Further reactions:
* Starch => D-Glucose 1-phosphate. Starch + Orthophosphate <=> Amylose + D-Glucose 1-phosphate (R02111, EC 2.4.1.1). Catalysed by 4-alpha-glucanotransferase: malQ (Pla133_29680).
* D-Glucose => D-Glucose 6-phosphate. ATP + D-Glucose <=> ADP + D-Glucose 6-phosphate (R00299, EC 2.7.1.2). Catalysed by glucokinase: glkA (Pla133_07120), glcK (Pla133_44060).
* D-Glucose 6-phosphate <=> D-Fructose 6-phosphate (R00771, EC 5.3.1.9). Catalysed by glucose-6-phosphate isomerase: pgi (Pla133_42140).
* UDP-glucose + D-Glucose 6-phosphate => alpha,alpha'-Trehalose 6-phosphate. UDP-glucose + alpha-D-Glucose 6-phosphate <=> UDP + alpha,alpha'-Trehalose 6-phosphate (R02737, EC 2.4.1.15). Catalysed by trehalose 6-phosphate synthase: otsA (Pla133_26910).
* 6-Phospho-beta-D-glucosyl-(1,4)-D-glucose => D-Glucose 6-phosphate + D-Glucose. 6-Phospho-beta-D-glucosyl-(1,4)-D-glucose + H2O <=> D-Glucose + D-Glucose 6-phosphate (R00839, EC 3.2.1.86). Catalysed by 6-phospho-beta-glucosidase: pagL (Pla133_07140).
* Starch <=> Dextrin + Maltose (R02112, EC 3.2.1.133). Catalysed by cyclomaltodextrinase / maltogenic alpha-amylase / neopullulanase: tvaII (Pla133_29690).
* Maltose => D-Glucose + Amylose. Amylose + n D-Glucose <=> n Maltose (R05196, EC 2.4.1.25). Catalysed by 4-alpha-glucanotransferase: malQ.
* Cyclomaltodextrin => Maltodextrin. Cyclomaltodextrin + H2O <=> Maltodextrin (R03122, EC 3.2.1.54). Catalysed by cyclomaltodextrinase / maltogenic alpha-amylase / neopullulanase: tvaII.
* Maltodextrin => Maltose. Maltodextrin + H2O <=> Maltose (R11262, EC 3.2.1.133). Catalysed by cyclomaltodextrinase / maltogenic alpha-amylase / neopullulanase: tvaII.
